A KEGG organism pathway
Organism: Mustela putorius furo (domestic ferret) (Eukaryotes > Animals > Mammals > Carnivora)
Projected from a reference pathway through KEGG orthologs, so not all of it need apply to this organism.

## Interactions and regulation (reference wiring, genes placed by orthology)
- Key: -> activation, -| inhibition, => induced expression, =| repressed expression, --- binding, -+- dissociation, ..> indirect effect, -/- lost interaction, ... state change.
- Hydrochloric acid -> 101686817 [PGA]/101687099 [PGA]

## Genes
- DPP4 (101672664): dipeptidyl peptidase 4 isoform X2 [K01278; EC 3.4.14.5]
- PRCP (101682636): lysosomal Pro-X carboxypeptidase [K01285; EC 3.4.16.2]
- CPB1 (101692613): carboxypeptidase B [K01291; EC 3.4.17.2]
- CPA2 (101682233): carboxypeptidase A2 [K01298; EC 3.4.17.15]
- CPB2 (101693960): carboxypeptidase B2 isoform X1 [K01300; EC 3.4.17.20]
- 101691590: chymotrypsinogen 2 [K01310; EC 3.4.21.1]
- 101691591: trypsin-3 [K01310; EC 3.4.21.1]
- 101670962: cationic trypsin-like [K01312; EC 3.4.21.4]
- 101683959: anionic trypsin [K01312; EC 3.4.21.4]
- 101684544: cationic trypsin [K01312; EC 3.4.21.4]
- 101689657: proproteinase E isoform X1 [K01345; EC 3.4.21.70]
- MME (101672244): neprilysin [K01389; EC 3.4.24.11]
- MEP1A (101673518): meprin A subunit alpha [K01395; EC 3.4.24.18]
- FXYD2 (101671400): uncharacterized protein LOC101671400 isoform X1 [K01538]
- ATP1A3 (101677161): sodium/potassium-transporting ATPase subunit alpha-3 [K01539; EC 7.2.2.13]
- ATP1A2 (101678357): sodium/potassium-transporting ATPase subunit alpha-2 [K01539; EC 7.2.2.13]
- ATP1A4 (101678857): sodium/potassium-transporting ATPase subunit alpha-4 isoform X1 [K01539; EC 7.2.2.13]
- ATP1A1 (101689482): sodium/potassium-transporting ATPase subunit alpha-1 isoform X2 [K01539; EC 7.2.2.13]
- ATP1B1 (101677205): sodium/potassium-transporting ATPase subunit beta-1 [K01540]
- ATP1B2 (101679289): sodium/potassium-transporting ATPase subunit beta-2 [K01540]
- ATP1B4 (101681278): protein ATP1B4 isoform X1 [K01540]
- ATP1B3 (101693106): sodium/potassium-transporting ATPase subunit beta-3 [K01540]
- KCNE3 (101692585): potassium voltage-gated channel Isk-related subfamily E member 3 [K04897]
- KCNK5 (101681464): potassium channel subfamily K member 5 [K04916]
- KCNQ1 (101679286): potassium voltage-gated channel KQT-like subfamily member 1 [K04926]
- KCNN4 (101690510): potassium intermediate/small conductance calcium-activated channel subfamily N member 4 [K04945]
- KCNJ13 (101687407): potassium inwardly-rectifying channel subfamily J member 13 [K05006]
- SLC6A19 (101690694): sodium-dependent neutral amino acid transporter B(0)AT1 [K05334]
- SLC1A1 (101685453): excitatory amino acid transporter 3 [K05612]
- SLC1A5 (101672204): neutral amino acid transporter B(0) [K05616]
- SLC8A3 (101680809): sodium/calcium exchanger 3 isoform X1 [K05849]
- SLC8A2 (101687861): sodium/calcium exchanger 2 [K05849]
- SLC8A1 (101693907): sodium/calcium exchanger 1 isoform X1 [K05849]
- 101686817: pepsin A [K06002; EC 3.4.23.1]
- 101687099: pepsin F-like [K06002; EC 3.4.23.1]
- COL1A1 (101686788): collagen alpha-1(I) chain isoform X1 [K06236]
- COL1A2 (101690329): collagen alpha-2(I) chain [K06236]
- COL4A6 (101671302): collagen alpha-6(IV) chain [K06237]
- COL4A5 (101679039): collagen alpha-5(IV) chain isoform X1 [K06237]
- COL4A1 (101680746): collagen alpha-1(IV) chain isoform X3 [K06237]
- COL4A2 (101681217): collagen alpha-2(IV) chain [K06237]
- COL4A4 (101691865): collagen alpha-4(IV) chain [K06237]
- COL4A3 (101692148): collagen alpha-3(IV) chain isoform X1 [K06237]
- COL6A5 (101672161): collagen alpha-5(VI) chain isoform X2 [K06238]
- COL6A6 (101673012): collagen type VI alpha [K06238]
- COL6A3 (101677536): collagen alpha-3(VI) chain isoform X2 [K06238]
- COL6A2 (101690463): collagen alpha-2(VI) chain isoform X2 [K06238]
- COL6A1 (101692352): collagen alpha-1(VI) chain [K06238]
- 106003286: collagen type VI alpha [K06238]
- SLC3A2 (101682175): 4F2 cell-surface antigen heavy chain [K06519]
- COL18A1 (101675849): collagen type XVIII alpha [K06823]
- COL17A1 (101686630): collagen type XVII alpha [K07603]
- COL9A1 (101671478): collagen alpha-1(IX) chain [K08131]
- COL9A3 (101684358): collagen alpha-3(IX) chain [K08131]
- COL9A2 (101692568): collagen alpha-2(IX) chain [K08131]
- COL12A1 (101686430): collagen type XII alpha [K08132]
- COL14A1 (101671373): collagen type XIV alpha [K08133]
- COL15A1 (101691009): collagen type XV alpha [K08135]
- SLC16A10 (101673668): monocarboxylate transporter 10 [K08187]
- MEP1B (101687936): meprin A subunit beta [K08606; EC 3.4.24.63]
- 101680516: carboxypeptidase A1 isoform X1 [K08779; EC 3.4.17.1]
- CPA3 (101692911): mast cell carboxypeptidase A isoform X2 [K08780; EC 3.4.17.1]
- CTRL (101692870): chymotrypsin-like protease [K09632; EC 3.4.21.-]
- ACE2 (101673097): angiotensin-converting enzyme 2 [K09708; EC 3.4.17.23]
- SLC9A3 (101678425): sodium/hydrogen exchanger 3 [K12040]
- SLC7A8 (101682014): large neutral amino acids transporter small subunit 2 isoform X1 [K13781]
- SLC7A7 (101691870): Y+L amino acid transporter 1 isoform X2 [K13867]
- SLC7A9 (101672375): B(0,+)-type amino acid transporter 1 [K13868]
- 101683032: b(0,+)-type amino acid transporter 1-like isoform X1 [K13868]
- SLC15A1 (101692680): LOW QUALITY PROTEIN: solute carrier family 15 member 1 [K14206]
- SLC38A2 (101677243): sodium-coupled neutral amino acid transporter 2 isoform X1 [K14207]
- XPNPEP2 (101686002): xaa-Pro aminopeptidase 2 [K14208; EC 3.4.11.9]
- SLC36A4 (101670668): proton-coupled amino acid transporter 4 isoform X1 [K14209]
- SLC36A1 (101670850): proton-coupled amino acid transporter 1 isoform X1 [K14209]
- SLC36A3 (101671443): proton-coupled amino acid transporter 3 isoform X1 [K14209]
- SLC36A2 (101672170): proton-coupled amino acid transporter 2 [K14209]
- SLC3A1 (101676002): neutral and basic amino acid transport protein rBAT [K14210]
- ELN (101685544): elastin isoform X1 [K14211]
- COL13A1 (101694370): collagen type XIII alpha [K16617]
- COL7A1 (101694519): collagen type VII alpha [K16628]
- COL21A1 (101672002): collagen type XXI alpha [K16629]
- COL22A1 (101679320): collagen type XXII alpha [K16630]
- COL10A1 (101682581): collagen type X alpha [K19479]
- COL2A1 (101686988): collagen alpha-1(II) chain isoform X1 [K19719]
- COL3A1 (101673325): collagen alpha-1(III) chain [K19720]
- COL5A2 (101673614): collagen alpha-2(V) chain [K19721]
- COL11A1 (101678452): collagen alpha-1(XI) chain isoform X1 [K19721]
- COL24A1 (101682002): collagen alpha-1(XXIV) chain [K19721]
- COL5A1 (101685105): collagen alpha-1(V) chain isoform X1 [K19721]
- COL27A1 (101688728): collagen alpha-1(XXVII) chain isoform X1 [K19721]
- COL5A3 (101689963): collagen alpha-3(V) chain isoform X1 [K19721]
- COL11A2 (101692687): collagen alpha-2(XI) chain [K19721]
- COL8A2 (101677038): collagen type VIII alpha [K23455]
- PLCXD1 (101677544): collagen type VIII alpha [K23455]
- COL8A1 (101684213): collagen type VIII alpha [K23455]
- C1QC (101685030): collagen type VIII alpha [K23455]
- COL28A1 (101678422): collagen type XXVIII alpha [K23619]
- COL16A1 (101689656): collagen type XVI alpha [K24339]
- COL19A1 (101684585): collagen type XIX alpha [K24340]
- COL23A1 (101687529): collagen type XXIII alpha [K24355]
- COL25A1 (101686342): collagen type XXV alpha [K24356]
- COL20A1 (101690283): collagen type XX alpha [K24357]
- COL26A1 (101690671): collagen type XXVI alpha (EMI domain-containing protein 2) [K24358]

Name of this pathway: Protein digestion and absorption - Mustela putorius furo (domestic ferret)
KEGG pathway mpuf04974
Class: Organismal Systems > Digestive system

Protein is a dietary component essential for nutritional homeostasis in humans. Normally, ingested protein undergoes a complex series of degradative processes following the action of gastric, pancreatic and small intestinal enzymes. The result of this proteolytic activity is a mixture of amino acids and small peptides. Amino acids (AAs) are transported into the enterocyte (intestinal epithelial cell) by a variety of AA transporters that are specific for cationic (basic) AA, neutral AA, and anionic (acidic) AA. Small peptides are absorbed into enterocytes by the PEPT1 transporter. Inside enterocytes peptides are hydrolyzed, and the resulting amino acids are released together with those absorbed by AA transporters into blood via multiple, basolateral, AA transporters. Hydrolysis-resistant peptides, however, are transported out of the cells by a basolateral peptide transporter that has not been identified molecularly.
